Dimethylallyl diphosphate biosynthesis in Luteibacter rhizovicinus

Class: Isoprenoid biosynthesis. Proteins placed by automatic annotation (unreviewed entries).

Sub-pathway: dimethylallyl diphosphate from (2E)-4-hydroxy-3-methylbutenyl diphosphate
Step 1 of 1: 4-hydroxy-3-methylbut-2-enyl diphosphate reductase (EC 1.17.7.4). Genes: ispH (EC912_10116, A0A4R3YZQ1)
  isopentenyl diphosphate + 2 oxidized [2Fe-2S]-[ferredoxin] + H2O = (2E)-4-hydroxy-3-methylbut-2-enyl diphosphate + 2 reduced [2Fe-2S]-[ferredoxin] + 2 H(+) [RHEA:24488]
  dimethylallyl diphosphate + 2 oxidized [2Fe-2S]-[ferredoxin] + H2O = (2E)-4-hydroxy-3-methylbut-2-enyl diphosphate + 2 reduced [2Fe-2S]-[ferredoxin] + 2 H(+) [RHEA:24825]
